Organism: Triticum dicoccoides
Source: MapMan bin assignment (PLAZA 5.0)

Genes assigned to this bin (2):
- LOC119366304 (protein DJ-1 homolog D-like)
- TRIDC2AG076520

MapMan bin: Cellular respiration > glycolysis > methylglyoxal degradation > glutathione-independent glyoxalase (GLY-III)
Identifier: 2.1.2.3
Parent bin: Cellular respiration > glycolysis > methylglyoxal degradation
